Organism: Nocardia stercoris. Proteins placed by automatic annotation (unreviewed entries).

Sub-pathway: dimethylallyl diphosphate from (2E)-4-hydroxy-3-methylbutenyl diphosphate
Step 1 of 1: 4-hydroxy-3-methylbut-2-enyl diphosphate reductase (EC 1.17.7.4). Genes: ispH (EBN03_01025, A0A3M2LBQ1)
  dimethylallyl diphosphate + 2 oxidized [2Fe-2S]-[ferredoxin] + H2O = (2E)-4-hydroxy-3-methylbut-2-enyl diphosphate + 2 reduced [2Fe-2S]-[ferredoxin] + 2 H(+) [RHEA:24825]
  isopentenyl diphosphate + 2 oxidized [2Fe-2S]-[ferredoxin] + H2O = (2E)-4-hydroxy-3-methylbut-2-enyl diphosphate + 2 reduced [2Fe-2S]-[ferredoxin] + 2 H(+) [RHEA:24488]

Sub-pathway: dimethylallyl diphosphate from isopentenyl diphosphate
Step 1 of 1: isopentenyl-diphosphate Delta-isomerase (EC 5.3.3.2). Genes: idi (EBN03_24435, A0A3M2KWV6)
  isopentenyl diphosphate = dimethylallyl diphosphate [RHEA:23284]

Pathway: dimethylallyl diphosphate biosynthesis (isoprenoid biosynthesis) in Nocardia stercoris.
